Vesicle trafficking > anterograde trafficking > Coat protein II (COPII) coatomer machinery > coat protein recruiting > Sar1-GTPase-regulating protein (Sec16)
Zea mays, MapMan bin assignment (MapMan store resource 537)

Identifier: 22.1.1.2.3
Parent bin: Vesicle trafficking > anterograde trafficking > Coat protein II (COPII) coatomer machinery > coat protein recruiting

Genes assigned to this bin (6):
- LOC100383190 (uncharacterized LOC100383190)
- LOC100383255 (uncharacterized LOC100383255)
- Zm00001d014943
- Zm00001d026407
- Zm00001d053222
- Zm00001d053584
